ESAM
Organism: Gallus gallus

Receptors in cell-cell communication lists:
ESAM: listed by ConnectomeDB2025; inferred from the human pair; PMID 11279107